Cell cycle organisation > cytokinesis > phragmoplast microtubule organization > microtubule-based motor protein (Kinesin-10)
Schrenkiella parvula, MapMan bin assignment (PLAZA 5.0)

Identifier: 13.4.3.4
Parent bin: Cell cycle organisation > cytokinesis > phragmoplast microtubule organization

Genes assigned to this bin (1):
- Sp7g12360
